L-lysine degradation via saccharopine pathway in Pedobacter aquae

Class: Amino-acid degradation. Proteins placed by automatic annotation (unreviewed entries).

Sub-pathway: glutaryl-CoA from L-lysine
Step 6 of 6: dihydrolipoyllysine-residue succinyltransferase (EC 2.3.1.61). Genes: odhB (FYC62_11070, A0A5C0VKA2)
  N(6)-[(R)-dihydrolipoyl]-L-lysyl-[protein] + succinyl-CoA = N(6)-[(R)-S(8)-succinyldihydrolipoyl]-L-lysyl-[protein] + CoA [RHEA:15213]
